EMBL GEMs Porphyromonas circumdentaria ATCC 51356: Tyrosine, Tryptophan, and Phenylalanine Metabolism
Organism: Porphyromonas circumdentaria ATCC 51356
12 reactions and 8 genes.
The model file names no subsystems; reactions are grouped by the subsystem or pathway that their identifiers have in BiGG, VMH, KEGG or MetaCyc, so a group may be only a fragment of its pathway.

- D-Erythrose 4-phosphate + H2O + Phosphoenolpyruvate => 2-Dehydro-3-deoxy-D-arabino-heptonate 7-phosphate + Phosphate in the cytosol. 3-deoxy-D-arabino-heptulosonate 7-phosphate synthetase (EC 2.5.1.54), encoded by WP_078736654.1.
- 2-Dehydro-3-deoxy-D-arabino-heptonate 7-phosphate => 3-Dehydroquinate + Phosphate in the cytosol. 3-dehydroquinate synthase (EC 4.2.3.4), encoded by WP_078736186.1 or WP_078736221.1.
- 3-Dehydroquinate => 3-Dehydroshikimate + H2O in the cytosol. 3-dehydroquinate dehydratase, irreversible (EC 4.2.1.10), encoded by WP_078737072.1.
- 3-Dehydroshikimate + H+ + Nicotinamide adenine dinucleotide phosphate - reduced <=> Nicotinamide adenine dinucleotide phosphate + Shikimate in the cytosol. Shikimate dehydrogenase (EC 1.1.1.282), encoded by WP_078737291.1.
- ATP + Shikimate => ADP + H+ + Shikimate 5-phosphate in the cytosol. Shikimate kinase (EC 2.7.1.71), encoded by WP_078736221.1.
- Phosphoenolpyruvate + Shikimate 5-phosphate <=> 5-O-(1-Carboxyvinyl)-3-phosphoshikimate + Phosphate in the cytosol. 3-phosphoshikimate 1-carboxyvinyltransferase (EC 2.5.1.19), encoded by WP_078736201.1.
- 5-O-(1-Carboxyvinyl)-3-phosphoshikimate => Chorismate + Phosphate in the cytosol. Chorismate synthase (EC 4.2.3.5), encoded by WP_078737102.1.
- Chorismate => Prephenate in the cytosol. Chorismate mutase (EC 5.4.99.5), encoded by WP_078736654.1.
- Nicotinamide adenine dinucleotide + Prephenate => 3-(4-Hydroxyphenyl)pyruvate + CO2 + Nicotinamide adenine dinucleotide - reduced in the cytosol. Prephenate dehydrogenase (EC 1.3.1.12), no gene assigned.
- 2-Oxoglutarate + L-Tyrosine <=> 3-(4-Hydroxyphenyl)pyruvate + L-Glutamate in the cytosol. Tyrosine transaminase (EC 2.6.1.1, 2.6.1.5, 2.6.1.57), no gene assigned.
- H2O + L-Tryptophan <=> Indole + Ammonium + Pyruvate in the cytosol. Tryptophanase (L-tryptophan) (EC 4.1.99.1), encoded by WP_078736827.1.
- Indole + L-Serine => H2O + L-Tryptophan in the cytosol. Tryptophan synthase (indole) (EC 4.2.1.20), no gene assigned.

Genes: WP_078736654.1, WP_078737102.1, WP_078736186.1, WP_078736221.1, WP_078737072.1, WP_078736201.1, WP_078737291.1, WP_078736827.1